# Amino acid metabolism > degradation > cysteine > cysteine desulfhydrase

Organism: Arabidopsis thaliana
Source: MapMan bin assignment (PLAZA 5.0)

Genes assigned to this bin (2):
- AT5G26600 (Pyridoxal phosphate (PLP)-dependent transferases superfamily protein)
- LCD (Pyridoxal phosphate (PLP)-dependent transferases superfamily protein)

Identifier: 4.2.6.3
Parent bin: Amino acid metabolism > degradation > cysteine
